# SapurV1A.0179s0040 targets

Organism: Salix purpurea
Source: PlantRegMap
Method: promoter scan with the factor's binding motif, no further support

Genes with the motif in their promoter (511):
SapurV1A.1252s0030, SapurV1A.0203s0100, SapurV1A.0572s0020, SapurV1A.0024s0800, SapurV1A.1246s0030, SapurV1A.0024s0460, SapurV1A.0001s0180, SapurV1A.0005s0060, SapurV1A.5914s0010, SapurV1A.0651s0040, SapurV1A.2313s0020, SapurV1A.0077s0040, SapurV1A.0001s1040, SapurV1A.8937s0010, SapurV1A.0030s0070, SapurV1A.3301s0010, SapurV1A.0011s0010, SapurV1A.0246s0030, SapurV1A.2412s0010, SapurV1A.0845s0120, SapurV1A.0038s0460, SapurV1A.4544s0010, SapurV1A.1151s0030, SapurV1A.0090s0470, SapurV1A.0162s0050,
SapurV1A.0007s0670, SapurV1A.0478s0050, SapurV1A.0071s0190, SapurV1A.0694s0040, SapurV1A.0649s0080, SapurV1A.0266s0530, SapurV1A.0285s0110, SapurV1A.0007s0880, SapurV1A.0171s0410, SapurV1A.0099s0290, SapurV1A.0390s0300, SapurV1A.3824s0020, SapurV1A.0544s0260, SapurV1A.0332s0270, SapurV1A.0025s0220, SapurV1A.4230s0020, SapurV1A.0781s0120, SapurV1A.0003s0890, SapurV1A.0220s0410, SapurV1A.1603s0060, SapurV1A.3362s0020, SapurV1A.0320s0010, SapurV1A.1597s0070, SapurV1A.0768s0030, SapurV1A.0145s0140,
SapurV1A.0870s0110, SapurV1A.1088s0090, SapurV1A.0155s0390, SapurV1A.0909s0010, SapurV1A.0260s0010, SapurV1A.0001s1260, SapurV1A.0003s0900, SapurV1A.0088s0420, SapurV1A.1179s0050, SapurV1A.1093s0100, SapurV1A.3555s0010, SapurV1A.3180s0010, SapurV1A.0166s0020, SapurV1A.0022s0340, SapurV1A.0321s0100, SapurV1A.0163s0010, SapurV1A.0051s0400, SapurV1A.0008s0180, SapurV1A.0886s0060, SapurV1A.0028s0210, SapurV1A.0104s0340, SapurV1A.2823s0020, SapurV1A.0002s0610, SapurV1A.1297s0010, SapurV1A.0593s0040,
SapurV1A.1464s0070, SapurV1A.0984s0070, SapurV1A.1098s0010, SapurV1A.0028s0220, SapurV1A.0566s0010, SapurV1A.0016s0720, SapurV1A.0405s0160, SapurV1A.0507s0090, SapurV1A.1096s0090, SapurV1A.0697s0050, SapurV1A.1088s0040, SapurV1A.5125s0010, SapurV1A.1900s0030, SapurV1A.2954s0010, SapurV1A.0019s1030, SapurV1A.0755s0080, SapurV1A.0099s0090, SapurV1A.0085s0430, SapurV1A.0056s0120, SapurV1A.1531s0030, SapurV1A.0059s0420, SapurV1A.0798s0100, SapurV1A.0073s0040, SapurV1A.0142s0450, SapurV1A.0090s0790,
SapurV1A.0166s0440, SapurV1A.2181s0020, SapurV1A.0063s0320, SapurV1A.0472s0140, SapurV1A.0076s0050, SapurV1A.0196s0230, SapurV1A.0147s0360, SapurV1A.0878s0040, SapurV1A.0024s0070, SapurV1A.0776s0110, SapurV1A.0367s0330, SapurV1A.2077s0030, SapurV1A.0655s0020, SapurV1A.0062s0230, SapurV1A.0001s1150, SapurV1A.0248s0090, SapurV1A.0046s0100, SapurV1A.0407s0080, SapurV1A.0157s0110, SapurV1A.0389s0220, SapurV1A.6199s0020, SapurV1A.1290s0050, SapurV1A.0395s0100, SapurV1A.1089s0020, SapurV1A.0863s0100,
SapurV1A.0888s0140, SapurV1A.0726s0080, SapurV1A.0012s0800, SapurV1A.0083s0320, SapurV1A.0449s0100, SapurV1A.2162s0020, SapurV1A.3622s0010, SapurV1A.0843s0030, SapurV1A.0155s0280, SapurV1A.1794s0020, SapurV1A.0775s0200, SapurV1A.0048s0230, SapurV1A.0005s1140, SapurV1A.0325s0030, SapurV1A.1275s0050, SapurV1A.0412s0070, SapurV1A.0119s0380, SapurV1A.0009s0490, SapurV1A.0046s0170, SapurV1A.1481s0050, SapurV1A.0002s0400, SapurV1A.1407s0040, SapurV1A.0163s0450, SapurV1A.0226s0110, SapurV1A.0008s0090,
SapurV1A.0134s0100, SapurV1A.0328s0050, SapurV1A.0690s0140, SapurV1A.3357s0040, SapurV1A.0087s0040, SapurV1A.0096s0200, SapurV1A.0722s0120, SapurV1A.3480s0030, SapurV1A.0001s1030, SapurV1A.0845s0160, SapurV1A.0704s0010, SapurV1A.2958s0010, SapurV1A.0468s0300, SapurV1A.1612s0060, SapurV1A.2011s0020, SapurV1A.2353s0020, SapurV1A.4961s0010, SapurV1A.2329s0010, SapurV1A.0119s0030, SapurV1A.0871s0110, SapurV1A.0144s0220, SapurV1A.0025s0090, SapurV1A.0517s0210, SapurV1A.0094s0580, SapurV1A.2384s0010,
SapurV1A.1041s0060, SapurV1A.0885s0180, SapurV1A.0905s0110, SapurV1A.0212s0070, SapurV1A.0329s0200, SapurV1A.0198s0220, SapurV1A.2229s0020, SapurV1A.0679s0020, SapurV1A.0365s0030, SapurV1A.0910s0230, SapurV1A.2353s0030, SapurV1A.0491s0010, SapurV1A.0604s0140, SapurV1A.2081s0020, SapurV1A.3323s0010, SapurV1A.0153s0140, SapurV1A.0975s0020, SapurV1A.0188s0090, SapurV1A.0072s0600, SapurV1A.0020s0620, SapurV1A.0113s0180, SapurV1A.0601s0040, SapurV1A.0281s0300, SapurV1A.0001s1270, SapurV1A.0453s0060,
SapurV1A.1150s0090, SapurV1A.0978s0130, SapurV1A.1810s0010, SapurV1A.1951s0010, SapurV1A.0310s0170, SapurV1A.0870s0040, SapurV1A.1375s0040, SapurV1A.0013s0160, SapurV1A.0094s0300, SapurV1A.3150s0010, SapurV1A.3094s0030, SapurV1A.0377s0060, SapurV1A.1286s0070, SapurV1A.0064s0110, SapurV1A.1122s0090, SapurV1A.0033s0480, SapurV1A.0126s0210, SapurV1A.0003s0530, SapurV1A.0055s0360, SapurV1A.0062s0040, SapurV1A.1758s0020, SapurV1A.0752s0060, SapurV1A.1827s0030, SapurV1A.0042s0620, SapurV1A.0021s0030,
SapurV1A.0096s0080, SapurV1A.0805s0140, SapurV1A.3522s0010, SapurV1A.0790s0200, SapurV1A.0123s0060, SapurV1A.0004s0520, SapurV1A.0323s0100, SapurV1A.0870s0090, SapurV1A.0502s0140, SapurV1A.0011s0340, SapurV1A.0043s0430, SapurV1A.0022s0170, SapurV1A.0454s0180, SapurV1A.0040s0080, SapurV1A.0252s0160, SapurV1A.0036s0360, SapurV1A.1030s0070, SapurV1A.0549s0170, SapurV1A.0219s0200, SapurV1A.1313s0110, SapurV1A.0289s0230, SapurV1A.1577s0060, SapurV1A.0029s0630, SapurV1A.0189s0090, SapurV1A.0340s0020,
SapurV1A.1505s0070, SapurV1A.0756s0050, SapurV1A.0082s0490, SapurV1A.0040s0070, SapurV1A.0761s0070, SapurV1A.1800s0020, SapurV1A.0177s0030, SapurV1A.0211s0130, SapurV1A.0044s0340, SapurV1A.0683s0030, SapurV1A.0033s0060, SapurV1A.1560s0060, SapurV1A.0086s0210, SapurV1A.1655s0030, SapurV1A.1437s0010, SapurV1A.2301s0010, SapurV1A.0024s0520, SapurV1A.0163s0420, SapurV1A.0167s0210, SapurV1A.0624s0130, SapurV1A.3199s0020, SapurV1A.0077s0050, SapurV1A.0237s0490, SapurV1A.0317s0270, SapurV1A.0208s0260,
SapurV1A.0048s0560, SapurV1A.0865s0050, SapurV1A.0004s1020, SapurV1A.0169s0170, SapurV1A.0152s0370, SapurV1A.4981s0010, SapurV1A.0418s0140, SapurV1A.0001s1060, SapurV1A.2243s0010, SapurV1A.0041s0450, SapurV1A.0110s0070, SapurV1A.1751s0020, SapurV1A.0201s0260, SapurV1A.0976s0010, SapurV1A.0265s0060, SapurV1A.0869s0070, SapurV1A.0235s0280, SapurV1A.0596s0040, SapurV1A.0061s0090, SapurV1A.0573s0040, SapurV1A.0280s0310, SapurV1A.1212s0040, SapurV1A.2861s0010, SapurV1A.0167s0170, SapurV1A.0357s0040,
SapurV1A.0356s0140, SapurV1A.1429s0050, SapurV1A.0133s0200, SapurV1A.0171s0180, SapurV1A.1134s0120, SapurV1A.0501s0030, SapurV1A.0509s0010, SapurV1A.1638s0050, SapurV1A.0271s0290, SapurV1A.0148s0020, SapurV1A.0241s0080, SapurV1A.0059s0190, SapurV1A.0036s1150, SapurV1A.1463s0040, SapurV1A.0426s0130, SapurV1A.0160s0120, SapurV1A.0023s0560, SapurV1A.0064s0230, SapurV1A.1653s0010, SapurV1A.0049s0140, SapurV1A.0356s0050, SapurV1A.2084s0030, SapurV1A.5138s0010, SapurV1A.0615s0090, SapurV1A.0655s0010,
SapurV1A.0420s0040, SapurV1A.2355s0030, SapurV1A.0160s0250, SapurV1A.1951s0030, SapurV1A.0382s0100, SapurV1A.1257s0020, SapurV1A.1087s0070, SapurV1A.0294s0160, SapurV1A.0124s0260, SapurV1A.0107s0280, SapurV1A.0114s0570, SapurV1A.1499s0020, SapurV1A.1776s0030, SapurV1A.0466s0090, SapurV1A.5672s0010, SapurV1A.0220s0040, SapurV1A.0114s0280, SapurV1A.0879s0100, SapurV1A.3182s0010, SapurV1A.4004s0010, SapurV1A.0710s0190, SapurV1A.0442s0180, SapurV1A.0096s0190, SapurV1A.0303s0080, SapurV1A.0215s0220,
SapurV1A.0478s0040, SapurV1A.0272s0150, SapurV1A.0038s0310, SapurV1A.0972s0010, SapurV1A.0129s0010, SapurV1A.0489s0140, SapurV1A.0858s0100, SapurV1A.6987s0010, SapurV1A.0036s0120, SapurV1A.0094s0330, SapurV1A.0072s0130, SapurV1A.0391s0120, SapurV1A.0553s0030, SapurV1A.0051s0200, SapurV1A.0065s0640, SapurV1A.1178s0010, SapurV1A.1439s0020, SapurV1A.0406s0230, SapurV1A.1355s0040, SapurV1A.0425s0260, SapurV1A.0416s0080, SapurV1A.0793s0020, SapurV1A.1569s0010, SapurV1A.0010s0910, SapurV1A.0387s0010,
SapurV1A.0361s0100, SapurV1A.0259s0150, SapurV1A.0277s0180, SapurV1A.0072s0070, SapurV1A.0751s0210, SapurV1A.0350s0230, SapurV1A.0425s0270, SapurV1A.0088s0350, SapurV1A.0260s0320, SapurV1A.0202s0400, SapurV1A.0112s0190, SapurV1A.0367s0040, SapurV1A.0060s0330, SapurV1A.0951s0060, SapurV1A.6433s0010, SapurV1A.0442s0190, SapurV1A.0082s0350, SapurV1A.0091s0140, SapurV1A.0077s0290, SapurV1A.0609s0080, SapurV1A.2357s0020, SapurV1A.0057s0130, SapurV1A.2762s0030, SapurV1A.0076s0310, SapurV1A.0189s0080,
SapurV1A.0382s0230, SapurV1A.0144s0240, SapurV1A.0205s0110, SapurV1A.0034s0250, SapurV1A.0211s0080, SapurV1A.1225s0130, SapurV1A.0102s0030, SapurV1A.0242s0140, SapurV1A.0507s0100, SapurV1A.0514s0220, SapurV1A.0006s0020, SapurV1A.0236s0010, SapurV1A.1257s0080, SapurV1A.0107s0270, SapurV1A.0979s0050, SapurV1A.0516s0040, SapurV1A.2834s0030, SapurV1A.0239s0130, SapurV1A.0439s0190, SapurV1A.6860s0010, SapurV1A.0036s0140, SapurV1A.0176s0340, SapurV1A.1335s0060, SapurV1A.0457s0040, SapurV1A.0554s0270,
SapurV1A.0269s0260, SapurV1A.0172s0050, SapurV1A.2865s0010, SapurV1A.0240s0030, SapurV1A.1461s0050, SapurV1A.0104s0330, SapurV1A.3176s0010, SapurV1A.0870s0150, SapurV1A.0403s0240, SapurV1A.0059s0730, SapurV1A.6841s0010, SapurV1A.1951s0020, SapurV1A.0768s0040, SapurV1A.0084s0480, SapurV1A.5414s0010, SapurV1A.0010s0350, SapurV1A.3068s0010, SapurV1A.0122s0250, SapurV1A.3761s0010, SapurV1A.0113s0410, SapurV1A.0460s0140, SapurV1A.1657s0020, SapurV1A.0171s0210, SapurV1A.0297s0150, SapurV1A.0792s0110,
SapurV1A.2560s0010, SapurV1A.0685s0230, SapurV1A.0471s0060, SapurV1A.0038s0640, SapurV1A.0441s0200, SapurV1A.0095s0210, SapurV1A.0533s0130, SapurV1A.0073s0220, SapurV1A.0041s0770, SapurV1A.0004s0490, SapurV1A.1099s0070, SapurV1A.1463s0030, SapurV1A.0956s0050, SapurV1A.0655s0150, SapurV1A.0596s0050, SapurV1A.0010s1020, SapurV1A.0114s0140, SapurV1A.0333s0060, SapurV1A.0017s0600, SapurV1A.0020s0380, SapurV1A.1009s0040, SapurV1A.0009s1050, SapurV1A.2314s0020, SapurV1A.0009s0260, SapurV1A.0341s0170,
SapurV1A.1192s0010, SapurV1A.0108s0220, SapurV1A.2349s0040, SapurV1A.0691s0190, SapurV1A.3449s0020, SapurV1A.0007s0580, SapurV1A.3549s0010, SapurV1A.0517s0200, SapurV1A.0289s0380, SapurV1A.0064s0060, SapurV1A.1852s0030, SapurV1A.0909s0090, SapurV1A.0266s0330, SapurV1A.0007s0720, SapurV1A.0022s0450, SapurV1A.0613s0050, SapurV1A.0841s0070, SapurV1A.0971s0030, SapurV1A.1205s0090, SapurV1A.1462s0050, SapurV1A.0047s0500, SapurV1A.2403s0020, SapurV1A.0539s0030, SapurV1A.0709s0080, SapurV1A.0027s0580,
SapurV1A.0048s0830, SapurV1A.1378s0050, SapurV1A.1836s0100, SapurV1A.0074s0410, SapurV1A.0190s0220, SapurV1A.0195s0250, SapurV1A.1518s0030, SapurV1A.0838s0110, SapurV1A.0423s0180, SapurV1A.0225s0240, SapurV1A.0133s0090
